# Protein modification > phosphorylation > protein aspartate phosphatase superfamily > FCP phosphatase families > subcluster H/CPL3-4 phosphatase

Organism: Magnolia biondii
Source: MapMan bin assignment (PLAZA 5.0)

Genes assigned to this bin (2):
- MBI07_g40344_MAGBIO
- MBI14_g30965_MAGBIO

Identifier: 18.4.26.1.6
Parent bin: Protein modification > phosphorylation > protein aspartate phosphatase superfamily > FCP phosphatase families
